Pathway: Glycosaminoglycan degradation - Eurypyga helias (sunbittern)
KEGG pathway ehs00531
Organism: Eurypyga helias (sunbittern) (Eukaryotes > Animals > Birds > other Neoaves)
Derived from the reference map by orthology, which does not show that the pathway is active here.
Class: Metabolism > Glycan biosynthesis and metabolism

Keratan sulfate degradation (module M00079, complete in this genome)
1) Keratan sulfate => (Gal)2 (GlcNAc)2 (S)3. Reaction R07805. No gene is listed for this step.
2) (Gal)2 (GlcNAc)2 (S)3 => (Gal)2 (GlcNAc)2 (S)2. G01945 + H2O <=> G01977 + Sulfate (R07806, EC 3.1.6.4). Catalysed by N-acetylgalactosamine-6-sulfatase: GALNS (104514048).
3) (Gal)2 (GlcNAc)2 (S)2 => (Gal)1 (GlcNAc)2 (S)2. G01977 + H2O <=> G13073 + D-Galactose (R07807, EC 3.2.1.23). Catalysed by beta-galactosidase: GLB1 (104503838).
4) (Gal)1 (GlcNAc)2 (S)2 => (Gal)1 (GlcNAc)2 (S)1. G13073 + H2O <=> G13074 + Sulfate (R07808, EC 3.1.6.14). Catalysed by N-acetylglucosamine-6-sulfatase: GNS (104503625).
5) (Gal)1 (GlcNAc)2 (S)1 => (Gal)1 (GlcNAc)1 (S)1. G13074 + H2O <=> G01391 + N-Acetyl-D-glucosamine (R07809, EC 3.2.1.52). Catalysed by hexosaminidase: HEXA (104503238), HEXB (104508326).
- Alternative to steps 4-5: (Gal)1 (GlcNAc)2 (S)2 => (Gal)1 (GlcNAc)1 (S)1. G13073 + H2O <=> G01391 + N-Acetyl-D-glucosamine 6-sulfate (R07810, EC 3.2.1.52). Catalysed by hexosaminidase: HEXA, HEXB.

Dermatan sulfate degradation (module M00076, partly present)
1) Dermatan sulfate => (GalNAc)2 (GlcA)1 (LIdoA)1 (S)3. Reaction R07820. No gene is listed for this step.
2) (GalNAc)2 (GlcA)1 (LIdoA)1 (S)3 => (GalNAc)2 (GlcA)1 (LIdoA)1 (S)2. G13041 + H2O <=> G13042 + Sulfate (R07821, EC 3.1.6.13). Catalysed by iduronate 2-sulfatase: IDS (104503249).
3) (GalNAc)2 (GlcA)1 (LIdoA)1 (S)2 => (GalNAc)2 (GlcA)1 (S)2. G13042 + H2O <=> G12336 + L-Iduronic acid (R07822, EC 3.2.1.76). Catalysed by L-iduronidase: IDUA (104503687).
4) (GalNAc)2 (GlcA)1 (S)2 => (GalNAc)2 (GlcA)1 (S)1. Reaction R07823. No gene is listed for this step.
5) (GalNAc)2 (GlcA)1 (S)1 => DWA-2. G13043 + H2O <=> DWA-2 + N-Acetylgalactosamine (R07824, EC 3.2.1.35). Catalysed by hyaluronoglucosaminidase: 104505850, 104506465, SPAM1 (104509771), 104516783.

Further reactions
- Heparan sulfate <=> (GlcA)2 (GlcN)1 (GlcNAc)1 (LIdoA)1 (S)4. Heparan sulfate + H2O <=> Heparan sulfate + G13034 (R07811, EC 3.2.1.166, 3.2.1.-). Catalysed by heparanase: HPSE (104514871); heparanase 2: HPSE2 (104511780).
- (GlcA)2 (GlcN)1 (GlcNAc)1 (LIdoA)1 (S)4 => (GlcA)2 (GlcN)1 (GlcNAc)1 (LIdoA)1 (S)3. G13034 + H2O <=> G13035 + Sulfate (R07812, EC 3.1.6.13). Catalysed by iduronate 2-sulfatase: IDS.
- (GlcA)2 (GlcN)1 (GlcNAc)1 (LIdoA)1 (S)3 => (GlcA)2 (GlcN)1 (GlcNAc)1 (S)3. G13035 + H2O <=> G13036 + L-Iduronic acid (R07813, EC 3.2.1.76). Catalysed by L-iduronidase: IDUA.
- (GlcA)1 (GlcNAc)1 (S)1 => (GlcA)1 (GlcNAc)1. G09660 + H2O <=> G02632 + Sulfate (R07819, EC 3.1.6.14). Catalysed by N-acetylglucosamine-6-sulfatase: GNS.
- (GalNAc)2 (GlcA)1 (S)2 => DWA-2. G12336 + H2O <=> DWA-2 + N-Acetylgalactosamine 4-sulfate (R07825, EC 3.2.1.35). Catalysed by hyaluronoglucosaminidase: 104505850, 104506465, SPAM1, 104516783.
- Hyaluronic acid => (GlcA)2 (GlcNAc)2. Hyaluronic acid + H2O <=> Hyaluronic acid + G00526 (R10905, EC 3.2.1.35). Catalysed by hyaluronoglucosaminidase: 104505850, 104506465, SPAM1, 104516783.

Modules complete in this genome
- Keratan sulfate degradation (M00079)
